Proline degradation in Gracilinema caldarium DSM 7334

Genome GCF_000219725.1 (Spirochaetota); 1 of 2 orthologous groups present.

- AdhE, Succinate-semialdehyde dehydrogenase (COG1012; EC 1.2.1.16): SPICA_RS12815 (WP_013969910.1, 522 aa)
Not found in this genome: PutA (COG0506)
